Carbohydrate metabolism > oxidative pentose phosphate pathway > non-oxidative phase > ribulose-phosphate 3-epimerase
Eucalyptus grandis, MapMan bin assignment (PLAZA 5.0)

Identifier: 3.9.2.2
Parent bin: Carbohydrate metabolism > oxidative pentose phosphate pathway > non-oxidative phase

Genes assigned to this bin (1):
- LOC104419149 (ribulose-phosphate 3-epimerase, cytoplasmic isoform)
